tetrahydrofolate salvage from 5,10-methenyltetrahydrofolate

Organism: Zea mays CML277
Source: MaizeGDB_E2P2_CML277 E2P2 pathway table (computationally predicted pathway/genome database)

Identifier: PWY-6613
Synonyms: folic acid salvage; folate salvage; THF salvage
Pathway class: Folate Biosynthesis
Linked pathways: 5,6,7,8-tetrahydrofolate -> folate polyglutamylation
Evidence in the reference record: experimental

Summary (from the reference record of this pathway):
General Background

Tetrahydrofolate (vitamin B9) and its derivatives, commonly termed folates, are essential cofactors that facilitate the transfer of one-carbon units from donor molecules into important biosynthetic pathways leading to methionine, purine, and pyrimidine biosynthesis. Folates also mediate the interconversion of serine and glycine, play a role in histidine catabolism [PMID 11001804], and in plants are also involved in photorespiration, amino acid metabolism and chloroplastic protein biosynthesis [PMID 11960743] [PMID 12644692].

Folates are abundant in green leaves, and folic acid was initially isolated from a large amount (four tons) of spinach leaves. The name folate is derived from the Latin folium (leaf) [PMID 3067148].

Folates are modified by the addition of glutamate moieties conjugated one to another via a series of γ-glutamyl links to form an oligo-γ-glutamyl tail. The polyglutamylated forms are usually preferred by the enzymes that use folates since the turnover rate of those compounds is markedly increased [PMID 9190084]. In addition, in eukaryotic cells the glutamylated forms of folate facilitate the retention of the vitamin within the cell and its subcellular compartments [PMID 1916088].

tetrahydropteroyl mono-L-glutamate (H4PteGlu1) is merely the parent structure of this large family of coenzymes. Members of the family differ in the oxidation state of the pteridine ring, the character of the one-carbon substituent at the N5 and N10 positions (see folate transformations I), and the number of conjugated glutamate residues (see folate polyglutamylation).

About This Pathway

While plants and many microorganisms can synthesize folate coenzymes by the de novo synthesis pathway (see superpathway of tetrahydrofolate biosynthesis), many of them are also capable of salvaging folate from different varieties, such as the 5,10-methenyl form, or the 5- or 10-formyl forms. This pathway describes the conversion of pre-existing 5,10-methylene-tetrahydrofolate and N10-formyl-tetrahydrofolate to tetrahydrofolate.

As vertebrates are not able to synthesize folate in vivo, they are absolutely dependent on nutritional sources, making folate a vitamin. Food folates exist mainly as the polyglutamylated forms N5-methyl-tetrahydrofolate and N10-formyl-tetrahydrofolate (formyl-H4PteGlun) [PMID 405403]. The polyglutamyl folates are first hydrolyzed to monoglutamate forms by γ-glutamyl hydrolase, and subsequently metabolized into N5-methyl-tetrahydropteroyl mono-L-glutamate. More about that process is found at the pathway glutamate removal from folates.

Insufficient supply of the vitamin in vertebrates leads to anemia in adults, and has been shown to cause neural tube malformation in human embryos [PMID 11744531]. In addition, folate defficiency has been linked to a number of other birth defects, several types of cancer, dementia, affective disorders, Down's syndrom, and serious conditions affecting pregnancy outcome (for a review, see [PMID 11001804]).

Steps:
1. a 5,10-methenyltetrahydrofolate + H2O <=> an N10-formyltetrahydrofolate + H+ (EC 3.5.4.9; METHENYLTHFCYCLOHYDRO-RXN)
   enzyme: methenyltetrahydrofolate cyclohydrolase, encoded by Zm00024ab099800, Zm00024ab211670, Zm00024ab361960
2. an N10-formyltetrahydrofolate + N1-(5-phospho-β-D-ribosyl)glycinamide => a tetrahydrofolate + N2-formyl-N1-(5-phospho-β-D-ribosyl)glycinamide + H+ (EC 2.1.2.2; GART-RXN)
   enzyme: phosphoribosylglycinamide formyltransferase 1, encoded by Zm00024ab083860

Genes (4): Zm00024ab099800, Zm00024ab211670, Zm00024ab361960, Zm00024ab083860
